Organism: Beta vulgaris subsp. vulgaris
Source: MapMan bin assignment (MapMan store resource 534)

Channel-forming component Tom40 (1):
bv7_168820_kkpi

Receptor component Tom22 (1):
bv_001700_nhis

Receptor component Tom20 (1):
bv6_132050_qdna

Receptor component OM64 (1):
bv9_215140_cuzn

Regulatory component Tom5 (1):
bv5_123690_oeah

Regulatory component Tom6 (1):
bv9_218130_wqmk

Regulatory component Tom7 (1):
bv7_177880_ksai

MapMan bin: Protein translocation > mitochondrion > outer mitochondrion membrane TOM translocation system
Identifier: 23.2.1
Parent bin: Protein translocation > mitochondrion
Child terms with annotated genes: Protein translocation > mitochondrion > outer mitochondrion membrane TOM translocation system > channel-forming component Tom40 (1); Protein translocation > mitochondrion > outer mitochondrion membrane TOM translocation system > receptor component Tom22 (1); Protein translocation > mitochondrion > outer mitochondrion membrane TOM translocation system > receptor component Tom20 (1); Protein translocation > mitochondrion > outer mitochondrion membrane TOM translocation system > receptor component OM64 (1); Protein translocation > mitochondrion > outer mitochondrion membrane TOM translocation system > regulatory component Tom5 (1); Protein translocation > mitochondrion > outer mitochondrion membrane TOM translocation system > regulatory component Tom6 (1); Protein translocation > mitochondrion > outer mitochondrion membrane TOM translocation system > regulatory component Tom7 (1)
